1-deoxy-D-xylulose 5-phosphate biosynthesis in Actinomadura verrucosospora

Class: Metabolic intermediate biosynthesis. Proteins placed by automatic annotation (unreviewed entries).

Sub-pathway: 1-deoxy-D-xylulose 5-phosphate from D-glyceraldehyde 3-phosphate and pyruvate
Step 1 of 1: 1-deoxy-D-xylulose-5-phosphate synthase (EC 2.2.1.7). Genes: dxs (ACTIVE_2490, A0A7D3VWW2)
  D-glyceraldehyde 3-phosphate + pyruvate + H(+) = 1-deoxy-D-xylulose 5-phosphate + CO2 [RHEA:12605]
